Oxidative phosphorylation - Thauera humireducens Piv1
KEGG pathway thau00190
Organism: Thauera humireducens Piv1 (Prokaryotes > Bacteria > Betaproteobacteria > Thauera)
Projected from a reference pathway through KEGG orthologs, so not all of it need apply to this organism.
Class: Metabolism > Energy metabolism

Reactions:
Succinate + Quinone => Fumarate + Hydroquinone. Quinone + Succinate <=> Hydroquinone + Fumarate (R02164, EC 1.3.5.1). Catalysed by succinate dehydrogenase flavoprotein subunit: sdhA (C4PIVTH_3341); succinate dehydrogenase iron-sulfur subunit: sdhB (C4PIVTH_2900), sdhB (C4PIVTH_3342); succinate dehydrogenase cytochrome b subunit: C4PIVTH_2898, sdhC (C4PIVTH_3339); succinate dehydrogenase membrane anchor subunit: C4PIVTH_2899, sdhD (C4PIVTH_3340).
Ubiquinone + NADH + H+ => Ubiquinol + NAD+. Ubiquinone + NADH + H+ + 4 H+ <=> Ubiquinol + NAD+ + 4 H+ (R11945, EC 7.1.1.2). Catalysed by NADH-quinone oxidoreductase subunit A: nuoA (C4PIVTH_2864); NADH-quinone oxidoreductase subunit B: nuoB (C4PIVTH_2865); NADH-quinone oxidoreductase subunit C: nuoC (C4PIVTH_2866); NADH-quinone oxidoreductase subunit D: nuoD (C4PIVTH_2867); NADH-quinone oxidoreductase subunit E: nuoE (C4PIVTH_2868); NADH-quinone oxidoreductase subunit F: nuoF (C4PIVTH_2869); NADH-quinone oxidoreductase subunit G: C4PIVTH_2870; NADH-quinone oxidoreductase subunit H: nuoH (C4PIVTH_2871); NADH-quinone oxidoreductase subunit I: nuoI (C4PIVTH_2872); NADH-quinone oxidoreductase subunit J: nuoJ (C4PIVTH_2873); NADH-quinone oxidoreductase subunit K: nuoK (C4PIVTH_2874); NADH-quinone oxidoreductase subunit L: nuoL (C4PIVTH_2875); NADH-quinone oxidoreductase subunit M: nuoM (C4PIVTH_2876); NADH-quinone oxidoreductase subunit N: nuoN (C4PIVTH_2877).

Other genes on the map:
ndh (C4PIVTH_3542): NADH:quinone oxidoreductase II [K03885; EC 1.6.5.9]
petA (C4PIVTH_0409): Ubiquinol-cytochrome c reductase iron-sulfur subunit [K00411; EC 7.1.1.8]
petA (C4PIVTH_2596): Ubiquinol-cytochrome c reductase iron-sulfur subunit [K00411; EC 7.1.1.8]
petA (C4PIVTH_2683): Ubiquinol-cytochrome c reductase iron-sulfur subunit [K00411; EC 7.1.1.8]
petB (C4PIVTH_0408): Cytochrome b [K00412]
petC (C4PIVTH_0407): Ammonia monooxygenase gamma subunit [K00413]
ctaB (C4PIVTH_0535): Protoheme IX farnesyltransferase [K02257; EC 2.5.1.141]
C4PIVTH_0540: Cytochrome c oxidase polypeptide III [K02276; EC 7.1.1.9]
C4PIVTH_2986: Nitric oxide reductase activation protein NorE [K02276; EC 7.1.1.9]
ctaD (C4PIVTH_0544): Cytochrome c oxidase subunit 1 [K02274; EC 7.1.1.9]
C4PIVTH_0545: Cytochrome c oxidase polypeptide II [K02275; EC 7.1.1.9]
C4PIVTH_0542: Cytochrome oxidase biogenesis protein Cox11-CtaG, copper delivery to Cox1 [K02258]
C4PIVTH_0536: Heme A synthase, cytochrome oxidase biogenesis protein Cox15-CtaA [K02259; EC 1.17.99.9]
ccoN (C4PIVTH_0276): Cbb3-type cytochrome c oxidase subunit CcoN1 [K00404; EC 7.1.1.9]
C4PIVTH_2911: Cytochrome c oxidase subunit CcoN [K00404; EC 7.1.1.9]
C4PIVTH_0275: Cytochrome c oxidase subunit CcoO [K00405]
C4PIVTH_2910: Cytochrome c oxidase subunit CcoO [K00405]
C4PIVTH_0274: Cbb3-type cytochrome oxidase component [K00407]
ccoP (C4PIVTH_0273): Cbb3-type cytochrome c oxidase subunit CcoP2 [K00406]
cydA (C4PIVTH_1577): cytochrome bd-I ubiquinol oxidase subunit I [K00425; EC 7.1.1.7]
cydA (C4PIVTH_2609): cytochrome bd-I ubiquinol oxidase subunit I [K00425; EC 7.1.1.7]
cydB (C4PIVTH_1576): cytochrome bd-I ubiquinol oxidase subunit II [K00426; EC 7.1.1.7]
cydB (C4PIVTH_2608): cytochrome bd-I ubiquinol oxidase subunit II [K00426; EC 7.1.1.7]
cydX (C4PIVTH_1575): Cytochrome bd ubiquinol oxidase subunit X [K00424; EC 7.1.1.7]
cydX (C4PIVTH_2607): Cytochrome bd ubiquinol oxidase subunit X [K00424; EC 7.1.1.7]
cyt (C4PIVTH_1726): Cytochrome c-552 [K08738]
C4PIVTH_2586: protein of unknown function [K08738]
C4PIVTH_4159: conserved exported protein of unknown function [K08738]
atpA (C4PIVTH_1409): ATP synthase F1 complex subunit alpha [K02111; EC 7.1.2.2, 7.2.2.1]
atpD (C4PIVTH_1411): ATP synthase F1 complex subunit beta [K02112; EC 7.1.2.2, 7.2.2.1]
atpG (C4PIVTH_1410): ATP synthase F1 complex subunit gamma [K02115]
atpH (C4PIVTH_1408): ATP synthase subunit delta [K02113]
atpC (C4PIVTH_1412): ATP synthase F1 complex subunit epsilon [K02114]
atpB (C4PIVTH_1405): ATP synthase Fo complex subunit a [K02108]
atpF (C4PIVTH_1407): ATP synthase Fo complex subunit b [K02109]
atpE (C4PIVTH_1406): ATP synthase Fo complex subunit c [K02110]
ppa (C4PIVTH_0257): inorganic pyrophosphatase [K01507; EC 3.6.1.1]
ppk (C4PIVTH_3636): Polyphosphate kinase [K00937; EC 2.7.4.1]
C4PIVTH_3402: Polyphosphate kinase [K22468; EC 2.7.4.34]

Modules complete in this genome:
Cytochrome c oxidase, cbb3-type (M00156)
Cytochrome bd ubiquinol oxidase (M00153)
NADH:quinone oxidoreductase, prokaryotes (M00144)
Succinate dehydrogenase, prokaryotes (M00149)
Cytochrome bc1 complex respiratory unit (M00151)
Cytochrome c oxidase, prokaryotes (M00155)
F-type ATPase, prokaryotes and chloroplasts (M00157)
